Organism: Durio zibethinus
Source: MapMan bin assignment (PLAZA 5.0)

Genes assigned to this bin (1):
- Duzib205G1514

MapMan bin: Lipid metabolism > lipid trafficking > fatty acid transporter (ABCA)
Identifier: 5.8.5
Parent bin: Lipid metabolism > lipid trafficking
